Organism: Nocardia tenerifensis. Proteins placed by automatic annotation (unreviewed entries).

Sub-pathway: FMN from riboflavin (ATP route)
Step 1 of 1: riboflavin kinase (EC 2.7.1.26); FAD synthase (EC 2.7.7.2). Genes: DFR70_10551 (A0A318JZJ6)
  riboflavin + ATP = FMN + ADP + H(+) [RHEA:14357]
  FMN + ATP + H(+) = FAD + diphosphate [RHEA:17237]

Pathway: FMN biosynthesis (cofactor biosynthesis) in Nocardia tenerifensis.
